One subsystem of EMBL GEMs Gorillibacterium massiliense G5, a genome-scale metabolic model of Gorillibacterium massiliense G5: 6 reactions and 1 gene.
The model file names no subsystems; reactions are grouped by the subsystem or pathway that their identifiers have in BiGG, VMH, KEGG or MetaCyc, so a group may be only a fragment of its pathway.

- (R)-3-Hydroxydodecanoyl-[acyl-carrier protein] + CoA <=> Acyl carrier protein + (R)-3-Hydroxydodecanoyl-CoA in the cytosol. 3 Hydroxyacyl ACPCoA Transacylase, no gene assigned.
- (R)-3-Hydroxytetradecanoyl-[acyl-carrier protein] + CoA <=> Acyl carrier protein + (R)-3-hydroxytetradecanoyl-coa in the cytosol. 3 Hydroxyacyl ACPCoA Transacylase, no gene assigned.
- (R)-3-Hydroxyoctanoyl-[acyl-carrier protein] + CoA <=> Acyl carrier protein + (R)-Hydroxyoctanoyl-CoA in the cytosol. 3 Hydroxyacyl ACPCoA Transacylase, no gene assigned.
- 3-Oxooctanoyl-CoA + H+ + NADPH <=> NADP+ + (R)-Hydroxyoctanoyl-CoA in the cytosol. 3R  3 Hydroxyacyl CoANADP oxidoreductase (EC 1.1.1.36), encoded by WP_040950918.1.
- 3-Oxotetradecanoyl-CoA + H+ + NADPH <=> NADP+ + (R)-3-hydroxytetradecanoyl-coa in the cytosol. 3R  3 Hydroxyacyl CoANADP oxidoreductase (EC 1.1.1.36), encoded by WP_040950918.1.
- 3-Oxododecanoyl-CoA + H+ + NADPH <=> NADP+ + (R)-3-Hydroxydodecanoyl-CoA in the cytosol. R  Hydroxyacyl CoANADP oxidoreductase, encoded by WP_040950918.1.

Subsystem: PHAs Metabolism